# Phytohormone action > gibberellin > modification and degradation > gibberellin 2-oxidase (Ga2-Ox)

Organism: Helianthus annuus
Source: MapMan bin assignment (PLAZA 5.0)

Genes assigned to this bin (8):
HanXRQChr03g0077611 HanXRQChr04g0112051 HanXRQChr08g0235491 HanXRQChr10g0284751 HanXRQChr10g0305731 HanXRQChr14g0426991 HanXRQChr15g0466231 HanXRQChr15g0492011

Identifier: 11.6.3.4
Parent bin: Phytohormone action > gibberellin > modification and degradation
